Organism: Candidatus Liberibacter africanus PTSAPSY. Proteins placed by automatic annotation (unreviewed entries).

Member: triose-phosphate isomerase (EC 5.3.1.1). Genes: tpiA (G293_00370, A0A0G3I1J7)
  D-glyceraldehyde 3-phosphate = dihydroxyacetone phosphate [RHEA:18585]
Member: phosphoenolpyruvate carboxykinase (ATP) (EC 4.1.1.49). Genes: pckA (G293_02670, A0A0G3I2P6)
  oxaloacetate + ATP = phosphoenolpyruvate + ADP + CO2 [RHEA:18617]

Pathway: gluconeogenesis (carbohydrate biosynthesis) in Candidatus Liberibacter africanus PTSAPSY.
